Path2Models BMID000000140508: Benzoxazinoid biosynthesis
Organism: Methylobacterium extorquens (strain ATCC 14718 / DSM 1338 / AM1)
1 reaction and 3 genes.
The model assigns no subsystems; reactions are grouped by the KEGG pathway of their KEGG reaction, so a group may be only a fragment of its pathway. Arrows are two-way because the pipeline did not curate directions.

1. (1S,2R)-1-C-(indol-3-yl)glycerol 3-phosphate D-glyceraldehyde-3-phosphate-lyase (MNXR5141_i), EC 4.1.2.8, 4.2.1.20
   indole + D-glyceraldehyde 3-phosphate ⇌ (1S,2R)-1-C-(indol-3-yl)glycerol 3-phosphate(2-)  (intracellular)
   Genes: Mex_1p4890 or MetaCyc_GBY6_47_MONOMER or MetaCyc_GBY6_4620_MONOMER

Genes: Mex_1p4890, MetaCyc_GBY6_47_MONOMER, MetaCyc_GBY6_4620_MONOMER